A KEGG organism pathway
Organism: Candidatus Thioglobus autotrophicus (Prokaryotes > Bacteria > other Gammaproteobacteria > Thioglobus)
Projected from a reference pathway through KEGG orthologs, so not all of it need apply to this organism.

Reactions
D-Tagatose 6-phosphate <=> D-Tagatose 1,6-bisphosphate. D-Tagatose 6-phosphate + ATP <=> D-Tagatose 1,6-bisphosphate + ADP (R03236, EC 2.7.1.11). Catalysed by ATP-dependent phosphofructokinase / diphosphate-dependent phosphofructokinase: SP60_04625.
D-Glucose 1-phosphate <=> UDP-glucose. UTP + D-Glucose 1-phosphate <=> Diphosphate + UDP-glucose (R00289, EC 2.7.7.9). Catalysed by UTP--glucose-1-phosphate uridylyltransferase: SP60_01985.
D-Glucose 1-phosphate <=> alpha-D-Glucose 6-phosphate (R00959, EC 5.4.2.2). Catalysed by phosphomannomutase / phosphoglucomutase: SP60_00450.

The pathway described above: Galactose metabolism - Candidatus Thioglobus autotrophicus
KEGG pathway tho00052
Class: Metabolism > Carbohydrate metabolism
